One subsystem of Zebrafish-GEM, a genome-scale metabolic model of Danio rerio, version 2.1.0: 7 reactions and 6 genes.

1. Thiamin diphosphate phosphohydrolase, EC 3.6.1.15
   H2O + thiamin-PP -> H+ + Pi + thiamin-P  (mitochondria)
   Genes: ntpcr

2. pyruvate:thiamin diphosphate acetaldehydetransferase (decarboxylating), EC 1.2.4.1
   H+ + pyruvate + thiamin-PP -> 2-(alpha-hydroxyethyl)thiamine-diphosphate + CO2  (mitochondria)
   Genes: ((pdha1a or pdha1b) and pdhb) or (pdha1a and pdhb)

3. ATP:thiamine diphosphotransferase, EC 2.7.6.2
   ATP + thiamin -> AMP + H+ + thiamin-PP  (cytosol)
   Genes: tpk1

4. ATP:thiamine-diphosphate phosphotransferase, EC 2.7.6.2
   ATP + thiamin-PP -> ADP + thiamin-PPP  (cytosol)
   Genes: tpk1

5. Thiamin-triphosphate phosphohydrolase, EC 3.6.1.28
   H2O + thiamin-PPP -> H+ + Pi + thiamin-PP  (cytosol)
   Genes: thtpa

6. Thiamin diphosphate phosphohydrolase, EC 3.6.1.15
   H2O + thiamin-PP -> H+ + Pi + thiamin-P  (cytosol)
   Genes: ntpcr

7. thiamin monophosphate phosphohydrolase
   H2O + thiamin-P -> Pi + thiamin  (cytosol)

Subsystem: Thiamine metabolism